# Starch and sucrose metabolism - Isoptericola variabilis
KEGG pathway iva00500
Organism: Isoptericola variabilis (Prokaryotes > Bacteria > Actinomycetota > Isoptericola)
The steps and any description are KEGG's general ones. This genome's genes are matched to them by orthology.
Class: Metabolism > Carbohydrate metabolism

Trehalose biosynthesis, D-glucose-1P => trehalose (module M00565, partly present)
Step 1: D-Glucose 1-phosphate => ADP-glucose. ATP + D-Glucose 1-phosphate <=> Diphosphate + ADP-glucose (R00948, EC 2.7.7.27). Catalysed by glucose-1-phosphate adenylyltransferase: Isova_1386.
Step 2: ADP-glucose => Amylose. Reaction R02421. No gene is listed for this step.
Step 3: Amylose <=> Starch (R02110, EC 2.4.1.18). Catalysed by 1,4-alpha-glucan branching enzyme: Isova_2246.
Step 4: Starch => Maltodextrin. Starch + n H2O <=> (n+1) Maltodextrin (R11261, EC 3.2.1.68). Catalysed by isoamylase: Isova_1748, Isova_2240.
Step 5: Maltodextrin <=> 1-alpha-D-[(1->4)-alpha-D-Glucosyl](n-1)-alpha-D-glucopyranoside (R01824, EC 5.4.99.15). Catalysed by (1->4)-alpha-D-glucan 1-alpha-D-glucosylmutase: Isova_2027.
Step 6: 1-alpha-D-[(1->4)-alpha-D-Glucosyl](n-1)-alpha-D-glucopyranoside => alpha,alpha-Trehalose. 1-alpha-D-[(1->4)-alpha-D-Glucosyl](n-1)-alpha-D-glucopyranoside + H2O <=> alpha,alpha-Trehalose + Maltodextrin (R11256, EC 3.2.1.141). Catalysed by maltooligosyltrehalose trehalohydrolase: Isova_2028.

Glycogen degradation, glycogen => glucose-6P (module M00855, partly present)
Step 1: Starch => D-Glucose 1-phosphate. Starch + Orthophosphate <=> Amylose + D-Glucose 1-phosphate (R02111, EC 2.4.1.1). Catalysed by glycogen phosphorylase: Isova_1998; 4-alpha-glucanotransferase: Isova_1065.
Step 2: D-Glucose 1-phosphate <=> D-Glucose 6-phosphate (R08639, EC 5.4.2.2). Catalysed by phosphoglucomutase: Isova_0234.

Further reactions
  D-Glucose 1-phosphate => UDP-glucose. UTP + D-Glucose 1-phosphate <=> Diphosphate + UDP-glucose (R00289, EC 2.7.7.9). Catalysed by UTP--glucose-1-phosphate uridylyltransferase: Isova_1531.
  D-Glucose => D-Glucose 6-phosphate. ATP + D-Glucose <=> ADP + D-Glucose 6-phosphate (R00299, EC 2.7.1.2). Catalysed by glucokinase: Isova_1817.
  alpha,alpha-Trehalose => D-Glucose. alpha,alpha-Trehalose + H2O <=> 2 D-Glucose (R00010, EC 3.2.1.28). Catalysed by alpha,alpha-trehalase: Isova_2482.
  D-Glucose 6-phosphate <=> D-Fructose 6-phosphate (R00771, EC 5.3.1.9). Catalysed by glucose-6-phosphate isomerase: Isova_2819.
  UDP-glucose + D-Glucose 6-phosphate => alpha,alpha'-Trehalose 6-phosphate. UDP-glucose + alpha-D-Glucose 6-phosphate <=> UDP + alpha,alpha'-Trehalose 6-phosphate (R02737, EC 2.4.1.15). Catalysed by trehalose 6-phosphate synthase: Isova_2618.
  alpha,alpha'-Trehalose 6-phosphate => alpha,alpha-Trehalose. alpha,alpha'-Trehalose 6-phosphate + H2O <=> alpha,alpha-Trehalose + Orthophosphate (R02778, EC 3.1.3.12). Catalysed by trehalose 6-phosphate phosphatase: Isova_2619.
  alpha,alpha-Trehalose => alpha,alpha'-Trehalose 6-phosphate. alpha,alpha-Trehalose + Protein N(pi)-phospho-L-histidine <=> alpha,alpha'-Trehalose 6-phosphate + Protein histidine (R02780, EC 2.7.1.201). Catalysed by sugar PTS system EIIA component: Isova_0277.
  D-Glucose 1-phosphate + ADP-glucose => alpha-Maltose 1-phosphate. ADP-glucose + D-Glucose 1-phosphate <=> ADP + alpha-Maltose 1-phosphate (R11530, EC 2.4.1.342). Catalysed by alpha-maltose-1-phosphate synthase: Isova_1387.
  alpha-Maltose 1-phosphate => Amylose. alpha-Maltose 1-phosphate + Amylose(n) <=> Orthophosphate + Amylose(n+2) (R09994, EC 2.4.99.16). Catalysed by starch synthase (maltosyl-transferring): Isova_2243.
  Cellobiose => D-Glucose. Cellobiose + H2O <=> 2 D-Glucose (R00306, EC 3.2.1.21). Catalysed by beta-glucosidase: Isova_1716, Isova_2295; beta-glucosidase: Isova_2287, Isova_2443.
  Cellulose => Cellodextrin. Cellulose + H2O <=> Cellulose + Cellodextrin (R11307, EC 3.2.1.4). Catalysed by endoglucanase: Isova_2743.
  Cellodextrin => Cellobiose + D-Glucose. Cellodextrin + (n-2) H2O <=> (n-2) D-Glucose + Cellobiose (R02887, EC 3.2.1.21). Catalysed by beta-glucosidase: Isova_1716, Isova_2295; beta-glucosidase: Isova_2287, Isova_2443.
  Cellodextrin <=> Cellobiose (R11308, EC 3.2.1.4). Catalysed by endoglucanase: Isova_2743.
  Starch <=> Dextrin + Maltose (R02112, EC 3.2.1.1). Catalysed by maltose alpha-D-glucosyltransferase / alpha-amylase: Isova_0034, Isova_2244.
  Maltose => D-Glucose. Maltose + H2O <=> 2 D-Glucose (R00028, EC 3.2.1.20). Catalysed by alpha-glucosidase: Isova_1907, Isova_1943, Isova_1948, Isova_2421.
  Maltose <=> alpha,alpha-Trehalose (R01557, EC 5.4.99.16). Catalysed by maltose alpha-D-glucosyltransferase / alpha-amylase: Isova_0034, Isova_2244.
  Maltose => Maltose 6'-phosphate. Protein N(pi)-phospho-L-histidine + Maltose <=> Protein histidine + Maltose 6'-phosphate (R04111, EC 2.7.1.208). Catalysed by sugar PTS system EIIA component: Isova_0277.
  Maltose => D-Glucose + Amylose. Amylose + n D-Glucose <=> n Maltose (R05196, EC 2.4.1.25). Catalysed by 4-alpha-glucanotransferase: Isova_1065.
  Maltose => alpha-Maltose 1-phosphate. ATP + Maltose <=> ADP + alpha-Maltose 1-phosphate (R09945, EC 2.7.1.175). Catalysed by maltokinase: Isova_2245.
  Maltodextrin => Maltose. Maltodextrin + H2O <=> Maltose (R11262, EC 3.2.1.1). Catalysed by maltose alpha-D-glucosyltransferase / alpha-amylase: Isova_0034, Isova_2244.
  Sucrose => D-Glucose + D-Fructose. Sucrose + H2O <=> D-Fructose + D-Glucose (R00801, EC 3.2.1.20). Catalysed by alpha-glucosidase: Isova_1907, Isova_1943, Isova_1948, Isova_2421.
  D-Fructose => D-Fructose 6-phosphate. ATP + D-Fructose <=> ADP + D-Fructose 6-phosphate (R00760, EC 2.7.1.4). Catalysed by fructokinase: Isova_0905, Isova_2113, Isova_2122.
  beta-D-Glucoside => D-Glucose. beta-D-Glucoside + H2O <=> D-Glucose + ROH (R03527, EC 3.2.1.21). Catalysed by beta-glucosidase: Isova_1716, Isova_2295; beta-glucosidase: Isova_2287, Isova_2443.

Compounds on the reference map, across all species
UDP-glucose; D-Glucose; D-Fructose 6-phosphate; Sucrose; D-Glucose 6-phosphate; D-Fructose; D-Glucose 1-phosphate; Cellobiose; Maltose; Isomaltose; Starch; Dextran; GDP-glucose; ADP-glucose; CDP-glucose; beta-D-Glucose 1-phosphate; alpha,alpha'-Trehalose 6-phosphate; Amylose; Dextrin; Cellulose; beta-D-Glucoside; 1,3-beta-D-Glucan; Cyclomaltodextrin; alpha,alpha-Trehalose; alpha-D-Glucose 1,6-bisphosphate; Levanbiose; Cellodextrin; Maltodextrin; Sucrose 6'-phosphate; Maltose 6'-phosphate; (2,1-beta-D-Fructosyl)n; 6-Phospho-beta-D-glucosyl-(1,4)-D-glucose; 3-Ketosucrose; Levan; 1-alpha-D-[(1->4)-alpha-D-Glucosyl](n-1)-alpha-D-glucopyranoside; Sucrose 6-phosphate; alpha-Maltose 1-phosphate

Related pathways
  Glycolysis / Gluconeogenesis; Amino sugar and nucleotide sugar metabolism
